Receptor: RECK
Organism: Canis lupus familiaris

Ligands in cell-cell communication lists:
- MMP9 (Matrix metalloproteinase-9): listed by ConnectomeDB2025; inferred from the human pair; PMID 29874120
- WNT7A: listed by ConnectomeDB2025; inferred from the human pair; PMID 30304675
- WNT7B: listed by ConnectomeDB2025; inferred from the human pair; PMID 30304675